TRNA-queuosine biosynthesis in Mixta gaviniae

Class: tRNA modification. Proteins placed by automatic annotation (unreviewed entries).

Member: preQ1 synthase (EC 1.7.1.13). Genes: queF (C2E15_16915, A0A1X1DHM8)
  7-aminomethyl-7-carbaguanine + 2 NADP(+) = 7-cyano-7-carbaguanine + 2 NADPH + 3 H(+) [RHEA:13409]
Member: tRNA-guanosine(34) preQ1 transglycosylase (EC 2.4.2.29). Genes: tgt (C2E15_05745, A0A1X1DT82)
  7-aminomethyl-7-carbaguanine + guanosine(34) in tRNA = 7-aminomethyl-7-carbaguanosine(34) in tRNA + guanine [RHEA:24104]
Member: S-adenosylmethionine:tRNA ribosyltransferase-isomerase (EC 2.4.99.17). Genes: queA (C2E15_05740, A0A1X1DSM8)
  7-aminomethyl-7-carbaguanosine(34) in tRNA + S-adenosyl-L-methionine = epoxyqueuosine(34) in tRNA + adenine + L-methionine + 2 H(+) [RHEA:32155]
Member: epoxyqueuosine reductase (EC 1.17.99.6). Genes: queH (C2E15_13060, A0A1X1DWQ9), queG (C2E15_18655, A0A2L0IK06)
  epoxyqueuosine(34) in tRNA + AH2 = queuosine(34) in tRNA + A + H2O [RHEA:32159]
